Organism: Oleispira antarctica RB-8. Proteins placed by automatic annotation (unreviewed entries).

Sub-pathway: 7,8-dihydroneopterin triphosphate from GTP
Step 1 of 1: GTP cyclohydrolase I (EC 3.5.4.16). Genes: folE (OLEAN_C22510, R4YNA1)
  GTP + H2O = 7,8-dihydroneopterin 3'-triphosphate + formate + H(+) [RHEA:17473]

Pathway: 7,8-dihydroneopterin triphosphate biosynthesis (cofactor biosynthesis) in Oleispira antarctica RB-8.
